Arginine and proline metabolism - Populus trichocarpa (black cottonwood)
KEGG pathway pop00330
Organism: Populus trichocarpa (black cottonwood) (Eukaryotes > Plants > Eudicots > Willow family)
Genes are placed on KEGG's reference pathway by orthology. The organism may not use every step.
Class: Metabolism > Amino acid metabolism

[Proline metabolism (module M00972, complete in this genome)]
Step 1: L-Ornithine <=> L-Glutamate 5-semialdehyde. L-Ornithine + 2-Oxoglutarate <=> L-Glutamate 5-semialdehyde + L-Glutamate (R00667, EC 2.6.1.13). Catalysed by ornithine--oxo-acid transaminase: 7495310.
Step 2: L-Glutamate 5-semialdehyde <=> (S)-1-Pyrroline-5-carboxylate. L-Glutamate 5-semialdehyde <=> (S)-1-Pyrroline-5-carboxylate + H2O (R03314). Non-enzymatic.
Step 3: (S)-1-Pyrroline-5-carboxylate <=> L-Proline. L-Proline + NAD+ <=> (S)-1-Pyrroline-5-carboxylate + NADH + H+ (R01248, EC 1.5.1.2). Catalysed by pyrroline-5-carboxylate reductase: 7473575. Alternatively: L-Proline + NADP+ <=> (S)-1-Pyrroline-5-carboxylate + NADPH + H+ (R01251, EC 1.5.1.2). Catalysed by pyrroline-5-carboxylate reductase: 7473575.
Step 4: L-Proline => (S)-1-Pyrroline-5-carboxylate. L-Proline + Quinone <=> (S)-1-Pyrroline-5-carboxylate + Hydroquinone (R01253, EC 1.5.5.2). Catalysed by proline dehydrogenase: 18107429, 7468373.

[Proline biosynthesis, glutamate => proline (module M00015, complete in this genome)]
Step 1: L-Glutamate => L-Glutamyl 5-phosphate. ATP + L-Glutamate <=> ADP + L-Glutamyl 5-phosphate (R00239, EC 2.7.2.11). Catalysed by delta-1-pyrroline-5-carboxylate synthetase: 18101402, 7490371.
Step 2: L-Glutamyl 5-phosphate => L-Glutamate 5-semialdehyde. L-Glutamate 5-semialdehyde + Orthophosphate + NADP+ <=> L-Glutamyl 5-phosphate + NADPH + H+ (R03313, EC 1.2.1.41). Catalysed by delta-1-pyrroline-5-carboxylate synthetase: 18101402, 7490371.
Step 3: L-Glutamate 5-semialdehyde <=> (S)-1-Pyrroline-5-carboxylate. L-Glutamate 5-semialdehyde <=> (S)-1-Pyrroline-5-carboxylate + H2O (R03314). Non-enzymatic.
Step 4: (S)-1-Pyrroline-5-carboxylate <=> L-Proline. Reaction R01251 (7473575), as in step 3 of module M00972.

[Polyamine biosynthesis, arginine => ornithine => putrescine (module M00134, complete in this genome)]
Step 1: L-Arginine => L-Ornithine. L-Arginine + H2O <=> L-Ornithine + Urea (R00551, EC 3.5.3.1). Catalysed by arginase: 7461711, 7497357.
Step 2: L-Ornithine => Putrescine. L-Ornithine <=> Putrescine + CO2 (R00670, EC 4.1.1.17). Catalysed by ornithine decarboxylase: 7494661.

[Polyamine biosynthesis, arginine => agmatine => putrescine => spermidine (module M00133, partly present)]
Step 1: L-Arginine => Agmatine. L-Arginine <=> Agmatine + CO2 (R00566, EC 4.1.1.19). Catalysed by arginine decarboxylase: 7453603.
Step 2: Agmatine => Putrescine. Reaction R01157. No gene is listed for this step.
Step 3: New starting compound: S-Adenosyl-L-methionine => S-Adenosylmethioninamine. S-Adenosyl-L-methionine + H+ <=> S-Adenosylmethioninamine + CO2 (R00178, EC 4.1.1.50). Catalysed by S-adenosylmethionine decarboxylase: 127903880, 7468377, 7469101, 7489389, 7489418, 7497993.
Step 4: S-Adenosylmethioninamine + Putrescine => Spermidine. S-Adenosylmethioninamine + Putrescine <=> 5'-Methylthioadenosine + Spermidine (R01920, EC 2.5.1.16). Catalysed by spermidine synthase: 7459055, 7465536, 7471485, 7489825.

[Further reactions]
N4-Acetylaminobutanal => 4-Acetamidobutanoate. N4-Acetylaminobutanal + NAD+ + H2O <=> 4-Acetamidobutanoate + NADH + H+ (R05050, EC 1.2.1.3). Catalysed by aldehyde dehydrogenase (NAD+): 18095692, 7453761, 7460961, 7466457, 7479170, 7480051, 7480157, 7481430, 7483487; aldehyde dehydrogenase family 7 member A1: 7475079, 7477690.
L-Glutamate 5-semialdehyde => L-Glutamate. L-Glutamate 5-semialdehyde + NADP+ + H2O <=> L-Glutamate + NADPH + H+ (R13148, EC 1.2.1.88). Catalysed by 1-pyrroline-5-carboxylate dehydrogenase: 18105810.
L-Arginine => N(omega)-Hydroxyarginine. L-Arginine + Oxygen + NADPH + H+ <=> N(omega)-Hydroxyarginine + NADP+ + H2O (R00558, EC 1.14.13.39). Catalysed by nitric oxide-associated protein 1, plant: 18094012.
N(omega)-Hydroxyarginine => Nitric oxide. NADPH + 2 N(omega)-Hydroxyarginine + 2 Oxygen + H+ <=> NADP+ + 2 Nitric oxide + 2 L-Citrulline + 2 H2O (R00111, EC 1.14.13.39). Catalysed by nitric oxide-associated protein 1, plant: 18094012.
4-Guanidinobutanamide => 4-Guanidinobutanoate. 4-Guanidinobutanamide + H2O <=> 4-Guanidinobutanoate + Ammonia (R03180, EC 3.5.1.4). Catalysed by amidase: 18109837, 7472141, 7472143, 7472144, 7477870, 7477871, 7481767.
Agmatine => N-Carbamoylputrescine. Agmatine + H2O <=> N-Carbamoylputrescine + Ammonia (R01416, EC 3.5.3.12). Catalysed by agmatine deiminase: 18105718.
N-Carbamoylputrescine => Putrescine. N-Carbamoylputrescine + H2O <=> Putrescine + CO2 + Ammonia (R01152, EC 3.5.1.53). Catalysed by N-carbamoylputrescine amidase: 18098106.
4-Aminobutyraldehyde => 4-Aminobutanoate. 4-Aminobutyraldehyde + NADP+ + H2O <=> 4-Aminobutanoate + NADPH + H+ (R01986, EC 1.2.1.3). Catalysed by aldehyde dehydrogenase (NAD+): 18095692, 7453761, 7460961, 7466457, 7479170, 7480051, 7480157, 7481430, 7483487; aldehyde dehydrogenase family 7 member A1: 7475079, 7477690.
4-Aminobutyraldehyde => 4-Aminobutanoate. 4-Aminobutyraldehyde + NAD+ + H2O <=> 4-Aminobutanoate + NADH + H+ (R02549, EC 1.2.1.3). Catalysed by aldehyde dehydrogenase (NAD+): 18095692, 7453761, 7460961, 7466457, 7479170, 7480051, 7480157, 7481430, 7483487; aldehyde dehydrogenase family 7 member A1: 7475079, 7477690.
Spermidine => 4-Aminobutyraldehyde. Spermidine + Oxygen + H2O <=> 1,3-Diaminopropane + 4-Aminobutyraldehyde + Hydrogen peroxide (R01914, EC 1.5.3.14). Catalysed by polyamine oxidase: 18102039, 7453763, 7463838, 7483490.
Spermine => Spermidine. Spermine + Oxygen + H2O <=> Spermidine + 3-Aminopropanal + Hydrogen peroxide (R09076, EC 1.5.3.16, 1.5.3.17). Catalysed by spermine oxidase: 7484673; polyamine oxidase: 18102039, 7453763, 7463838, 7483490; polyamine oxidase: 18106497, 7464825, 7468334, 7468715.
Spermidine => Putrescine. Spermidine + Oxygen + H2O <=> Putrescine + 3-Aminopropanal + Hydrogen peroxide (R09077, EC 1.5.3.17). Catalysed by polyamine oxidase: 18106497, 7464825, 7468334, 7468715.
L-Glutamate 5-semialdehyde => L-Glutamate. L-Glutamate 5-semialdehyde + NAD+ + H2O <=> L-Glutamate + NADH + H+ (R00245, EC 1.2.1.88). Catalysed by 1-pyrroline-5-carboxylate dehydrogenase: 18105810.
(S)-1-Pyrroline-5-carboxylate => L-Glutamate. (S)-1-Pyrroline-5-carboxylate + NAD+ + 2 H2O <=> L-Glutamate + NADH + H+ (R00707, EC 1.2.1.88). Catalysed by 1-pyrroline-5-carboxylate dehydrogenase: 18105810.
L-Proline => Hydroxyproline. L-Proline + 2-Oxoglutarate + Oxygen <=> Hydroxyproline + Succinate + CO2 (R01252, EC 1.14.11.2). Catalysed by prolyl 4-hydroxylase: 18096083, 18099132, 18101055, 18101136, 7465063, 7469094, 7469623, 7482077, 7482434, 7485620, 7489921, 7495938.
L-1-Pyrroline-3-hydroxy-5-carboxylate => Hydroxyproline. Hydroxyproline + NAD+ <=> L-1-Pyrroline-3-hydroxy-5-carboxylate + NADH + H+ (R03291, EC 1.5.1.2). Catalysed by pyrroline-5-carboxylate reductase: 7473575.
L-1-Pyrroline-3-hydroxy-5-carboxylate => Hydroxyproline. Hydroxyproline + NADP+ <=> L-1-Pyrroline-3-hydroxy-5-carboxylate + NADPH + H+ (R03293, EC 1.5.1.2). Catalysed by pyrroline-5-carboxylate reductase: 7473575.
L-4-Hydroxyglutamate semialdehyde => L-erythro-4-Hydroxyglutamate. L-erythro-4-Hydroxyglutamate + NADH + H+ <=> L-4-Hydroxyglutamate semialdehyde + NAD+ + H2O (R05051, EC 1.2.1.88). Catalysed by 1-pyrroline-5-carboxylate dehydrogenase: 18105810.
L-erythro-4-Hydroxyglutamate => (4R)-4-Hydroxy-2-oxoglutarate. L-erythro-4-Hydroxyglutamate + 2-Oxoglutarate <=> (4R)-4-Hydroxy-2-oxoglutarate + L-Glutamate (R05052, EC 2.6.1.1). Catalysed by aspartate aminotransferase, chloroplastic: 7465406, 7489135; aspartate aminotransferase, cytoplasmic: 7458772, 7471541, 7471542; aspartate aminotransferase, mitochondrial: 7466303, 7468079.
L-1-Pyrroline-3-hydroxy-5-carboxylate => L-erythro-4-Hydroxyglutamate. L-1-Pyrroline-3-hydroxy-5-carboxylate + NAD+ + 2 H2O <=> L-erythro-4-Hydroxyglutamate + NADH + H+ (R04444, EC 1.2.1.88). Catalysed by 1-pyrroline-5-carboxylate dehydrogenase: 18105810.
L-1-Pyrroline-3-hydroxy-5-carboxylate => L-erythro-4-Hydroxyglutamate. L-1-Pyrroline-3-hydroxy-5-carboxylate + NADP+ + 2 H2O <=> L-erythro-4-Hydroxyglutamate + NADPH + H+ (R04445, EC 1.2.1.88). Catalysed by 1-pyrroline-5-carboxylate dehydrogenase: 18105810.
Peptide => L-Proline. Peptide + H2O <=> L-Proline + Peptide (R00135, EC 3.4.11.5). Catalysed by proline iminopeptidase: 7470774.

[Compounds on the reference map, across all species]
Peptide; S-Adenosyl-L-methionine; Pyruvate; L-Glutamate; Glyoxylate; L-Arginine; L-Ornithine; Urea; Putrescine; L-Proline; Agmatine; Sarcosine; p-Coumaroyl-CoA; Creatine; Spermidine; 4-Aminobutanoate; Feruloyl-CoA; 5-Aminopentanoate; N-Carbamoylputrescine; L-Aspartate 4-semialdehyde; Nitric oxide; 4-Aminobutyraldehyde; Guanidinoacetate; Spermine; D-Proline; Creatinine; Homocarnosine; 1,3-Diaminopropane; 4-Guanidinobutanoate; N-Carbamoylsarcosine; 5-Amino-2-oxopentanoic acid; S-Adenosylmethioninamine; Hydroxyproline; L-Glutamate 5-semialdehyde; N-Acetyl-L-glutamate 5-semialdehyde; Nopaline; Phosphocreatine; N-Methylhydantoin; 4-Guanidinobutanal; N-Acetylputrescine; 4-Acetamidobutanoate; 4-Guanidinobutanamide; Phosphoguanidinoacetate; L-Glutamyl 5-phosphate; N2-Succinyl-L-arginine; Norspermidine; N2-Succinyl-L-ornithine; 1-Pyrroline-2-carboxylate; 5-Guanidino-2-oxopentanoate; (S)-1-Pyrroline-5-carboxylate; Octopine; L-1-Pyrroline-3-hydroxy-5-carboxylate; trans-3-Hydroxy-L-proline; N-Succinyl-L-glutamate; N-Succinyl-L-glutamate 5-semialdehyde; N(omega)-Hydroxyarginine; N4-Acetylaminobutanal; L-4-Hydroxyglutamate semialdehyde; L-Arginine phosphate; (4R)-4-Hydroxy-2-oxoglutarate; L-erythro-4-Hydroxyglutamate; Feruloylputrescine; gamma-L-Glutamylputrescine; gamma-Glutamyl-gamma-aminobutyraldehyde; 4-(L-gamma-Glutamylamino)butanoate; Carboxyspermidine; Carboxynorspermidine; p-Coumaroylputrescine; cis-3-Hydroxy-L-proline; N1-(3-Aminopropyl)agmatine; N1-[(S)-3-amino-3-carboxypropyl]agmatine

[Modules complete in this genome]
Polyamine biosynthesis, arginine => ornithine => putrescine (M00134)
Proline biosynthesis, glutamate => proline (M00015)
Proline degradation, proline => glutamate (M00970)
Proline metabolism (M00972)

[Related pathways]
Citrate cycle (TCA cycle); Arginine biosynthesis; Alanine, aspartate and glutamate metabolism; Glycine, serine and threonine metabolism; Cysteine and methionine metabolism; Lysine degradation; beta-Alanine metabolism; D-Amino acid metabolism; Glutathione metabolism; Glyoxylate and dicarboxylate metabolism; Butanoate metabolism; Pantothenate and CoA biosynthesis; Tropane, piperidine and pyridine alkaloid biosynthesis
